KDO(2)-lipid A biosynthesis in Kangiella profundi

Class: Glycolipid biosynthesis. Proteins placed by automatic annotation (unreviewed entries).

Other members. Genes: acpP (CW740_05695, A0A2K9AMD0)
